Organism: Propionibacterium australiense. Proteins placed by automatic annotation (unreviewed entries).

Sub-pathway: UDP-alpha-D-glucuronate from UDP-alpha-D-glucose
Step 1 of 1: UDP-glucose 6-dehydrogenase (EC 1.1.1.22). Genes: PROPAUS_1607 (A0A383S6Y7)
  UDP-alpha-D-glucose + 2 NAD(+) + H2O = UDP-alpha-D-glucuronate + 2 NADH + 3 H(+) [RHEA:23596]

Pathway: UDP-alpha-D-glucuronate biosynthesis (nucleotide-sugar biosynthesis) in Propionibacterium australiense.
